A KEGG organism pathway
Organism: Aggregatibacter segnis (Prokaryotes > Bacteria > other Gammaproteobacteria > Aggregatibacter)
Genes are placed on KEGG's reference pathway by orthology. The organism may not use every step.

Reactions:
* Chloroacetaldehyde => Chloroacetic acid. Chloroacetaldehyde + NAD+ + H2O <=> Chloroacetic acid + NADH + H+ (R05286, EC 1.2.1.3). Catalysed by aldehyde dehydrogenase (NAD+): aldA (NCTC10977_01488).
* trans-3-Chloroallyl aldehyde => trans-3-Chloroacrylic acid. trans-3-Chloroallyl aldehyde + H2O <=> trans-3-Chloroacrylic acid + 2 H+ (R05237, EC 1.2.1.3). Catalysed by aldehyde dehydrogenase (NAD+): aldA.
* cis-3-Chloroallyl aldehyde => cis-3-Chloroacrylic acid. cis-3-Chloroallyl aldehyde + H2O <=> cis-3-Chloroacrylic acid + 2 H+ (R05238, EC 1.2.1.3). Catalysed by aldehyde dehydrogenase (NAD+): aldA.

Name of this pathway: Chloroalkane and chloroalkene degradation - Aggregatibacter segnis
KEGG pathway aseg00625
Class: Metabolism > Xenobiotics biodegradation and metabolism
